Organism: Zea mays Il14H
Source: MaizeGDB_E2P2_Il14H E2P2 pathway table (computationally predicted pathway/genome database)

Reactions in order:
1. ATP + L-aspartate + L-glutamine + H2O => AMP + diphosphate + L-asparagine + L-glutamate + H+ (EC 6.3.5.4)
   enzyme: asparagine synthase (glutamine-hydrolyzing), encoded by Zm00028ab013730, Zm00028ab030000, Zm00028ab033130, Zm00028ab036620, Zm00028ab036630, Zm00028ab167770, Zm00028ab171140, Zm00028ab183870, Zm00028ab258140, Zm00028ab258150, Zm00028ab287680, Zm00028ab302310, Zm00028ab302320, Zm00028ab343450, Zm00028ab359280, Zm00028ab390080, Zm00028ab407140, Zm00028ab414830, Zm00028ab431760

Genes (19): Zm00028ab013730, Zm00028ab030000, Zm00028ab033130, Zm00028ab036620, Zm00028ab036630, Zm00028ab167770, Zm00028ab171140, Zm00028ab183870, Zm00028ab258140, Zm00028ab258150, Zm00028ab287680, Zm00028ab302310, Zm00028ab302320, Zm00028ab343450, Zm00028ab359280, Zm00028ab390080, Zm00028ab407140, Zm00028ab414830, Zm00028ab431760

This is the pathway L-asparagine biosynthesis I

Identifier: ASPARAGINE-BIOSYNTHESIS
Pathway class: L-asparagine Biosynthesis
Linked pathways: L-aspartate -> L-aspartate biosynthesis
Evidence in the reference record: experimental

Summary (from the reference record of this pathway):
In addition to be a building block for protein synthesis, asparagine, along with glutamate, glutamine, and aspartate are used to transport nitrogen through out the plant, and they represent 70% total free amino acids in Arabidopsis. Nitrogen is first assimilated from the soil into glutamine and glutamate via glutamine synthetase and glutamate synthase, and later into aspartate and asparagine via aspartate aminotransferase and asparagine synthetase. There are six genes in Arabidopsis that encode aspartate aminotransferase, two for the cytosolic isoform (ASP2 and ASP4), two (ASP5 and AtAAT) for the chloroplast, one (ASP1) for mitochondrial, and one (ASP3) for peroxisomal. ASP2 encodes the major cytosolic isoform. It is responsible for synthesizing the bulk of aspartate in the light, which supplies the precursor for asparagine synthesis in the dark[PMID 12068109]. The chloroplast, mitochondrial and peroxisomal isoforms, along with malate dehydrogenase, are predicted to be involved in shuttling reducing powers (NADH) between subcellular compartments via the malate-aspartate shuttle[PMID 16623902]. There are three genes in Arabidopsis encoding asparagine synthetase. ASN1 and ASN2 are the predominantly expressed genes, and they are mainly detected in the shoots. ASN1 is indicated to be involved in asparagine synthesis in the dark, for nitrogen storage and transport. ASN2 is predicted to be involved in asparagine synthesis in the light, for protein biosynthesis, or for ammonia detoxification under ammonia rich conditions[PMID 9881155].
